Organism: Herbinix luporum SD1D, genome GCF_900070325.1 (Clostridia); 1 of 6 orthologous groups of one pathway present.

- ChiX, Type X secretion system peptidoglycan hydrolase component ChiX (COG6078): SD1D_RS00355 (WP_242955226.1, 285 aa)
Not found in this genome: ChiW (COG6077), ChiY (COG6079), ChiZ (COG6080), LydA (COG6081), ZliS (COG3926)

Pathway or system: Type X secretion system.
